A KEGG organism pathway
Organism: Deinococcus proteolyticus (Prokaryotes > Bacteria > Deinococcota > Deinococcus)
The steps and any description are KEGG's general ones. This genome's genes are matched to them by orthology.

Reaction sequence 1 (genes listed for only part of it)
Step 1: Phosphatidate => CDP-diacylglycerol. CTP + Phosphatidate <=> Diphosphate + CDP-diacylglycerol (R01799, EC 2.7.7.41). Catalysed by phosphatidate cytidylyltransferase: Deipr_0368.
Step 2: CDP-diacylglycerol => Phosphatidylserine. Reaction R01800. No gene is listed for this step.
Step 3: Phosphatidylserine => Phosphatidylethanolamine. Phosphatidylserine <=> Phosphatidylethanolamine + CO2 (R02055, EC 4.1.1.65). Catalysed by phosphatidylserine decarboxylase: Deipr_0728.

Further reactions
* sn-Glycero-3-phosphocholine => sn-Glycerol 3-phosphate + Choline. sn-Glycero-3-phosphocholine + H2O <=> Choline + sn-Glycerol 3-phosphate (R01030, EC 3.1.4.46). Catalysed by glycerophosphoryl diester phosphodiesterase: Deipr_0562.
* sn-Glycerol 3-phosphate <=> Glycerone phosphate. sn-Glycerol 3-phosphate + NAD+ <=> Glycerone phosphate + NADH + H+ (R00842, EC 1.1.1.94). Catalysed by glycerol-3-phosphate dehydrogenase (NAD(P)+): Deipr_1816.
* 1-Acyl-sn-glycerol 3-phosphate => Phosphatidate. Phosphatidate + CoA <=> 1-Acyl-sn-glycerol 3-phosphate + Acyl-CoA (R02241, EC 2.3.1.51). Catalysed by 1-acyl-sn-glycerol-3-phosphate acyltransferase: Deipr_1870.
* sn-Glycerol 3-phosphate <=> Glycerone phosphate. sn-Glycerol 3-phosphate + NADP+ <=> Glycerone phosphate + NADPH + H+ (R00844, EC 1.1.1.94). Catalysed by glycerol-3-phosphate dehydrogenase (NAD(P)+): Deipr_1816.
* sn-Glycerol 3-phosphate <=> Glycerone phosphate. sn-Glycerol 3-phosphate + FAD <=> Glycerone phosphate + FADH2 (R00848, EC 1.1.5.3). Catalysed by glycerol-3-phosphate dehydrogenase: Deipr_1106.
* sn-Glycerol 3-phosphate => 1-Acyl-sn-glycerol 3-phosphate. Acyl phosphate + sn-Glycerol 3-phosphate <=> 1-Acyl-sn-glycerol 3-phosphate + Orthophosphate (R12241, EC 2.3.1.275). Catalysed by acyl phosphate:glycerol-3-phosphate acyltransferase: Deipr_1030, Deipr_1666.
* sn-Glycero-3-phosphoethanolamine => Ethanolamine + sn-Glycerol 3-phosphate. sn-Glycero-3-phosphoethanolamine + H2O <=> Ethanolamine + sn-Glycerol 3-phosphate (R01470, EC 3.1.4.46). Catalysed by glycerophosphoryl diester phosphodiesterase: Deipr_0562.
* Phosphatidylglycerol => Cardiolipin. Phosphatidylglycerol + Phosphatidylethanolamine <=> Cardiolipin + Ethanolamine (R11062, EC 2.7.8.-). Catalysed by cardiolipin synthase C: Deipr_0588.

This pathway is Glycerophospholipid metabolism - Deinococcus proteolyticus.
KEGG pathway dpt00564
Class: Metabolism > Lipid metabolism
